# Fructose and mannose metabolism - Dipodomys spectabilis (banner-tailed kangaroo rat)
KEGG pathway dsp00051
Organism: Dipodomys spectabilis (banner-tailed kangaroo rat) (Eukaryotes > Animals > Mammals > Rodents)
The steps and any description are KEGG's general ones. This genome's genes are matched to them by orthology.
Class: Metabolism > Carbohydrate metabolism

GDP-Man biosynthesis, Man => GDP-Man (module M01015, complete in this genome)
(1) D-Mannose => D-Mannose 6-phosphate. ATP + D-Mannose <=> ADP + D-Mannose 6-phosphate (R01326, EC 2.7.1.1). Catalysed by hexokinase: Hk3 (122096516), 122098737, Hk1 (122122251), Hkdc1 (122122283), Hk2 (122125146).
(2) D-Mannose 6-phosphate <=> D-Mannose 1-phosphate (R01818, EC 5.4.2.8). Catalysed by phosphomannomutase: Pmm1 (122123577), Pmm2 (122123909).
(3) D-Mannose 1-phosphate => GDP-mannose. GTP + D-Mannose 1-phosphate <=> Diphosphate + GDP-mannose (R00885, EC 2.7.7.13). Catalysed by mannose-1-phosphate guanylyltransferase: Gmppb (122095642), Gmppa (122107498).

GDP-L-Fuc biosynthesis, GDP-Man => GDP-L-Fuc (module M01016, complete in this genome)
(1) GDP-mannose => GDP-4-dehydro-6-deoxy-D-mannose. GDP-mannose <=> GDP-4-dehydro-6-deoxy-D-mannose + H2O (R00888, EC 4.2.1.47). Catalysed by GDPmannose 4,6-dehydratase: Gmds (122108432).
(2) GDP-4-dehydro-6-deoxy-D-mannose => GDP-L-fucose. GDP-L-fucose + NADP+ <=> GDP-4-dehydro-6-deoxy-D-mannose + NADPH + H+ (R05692, EC 1.1.1.271). Catalysed by GDP-L-fucose synthase: Gfus (122098893).

Further reactions
D-Fructose 6-phosphate <=> D-Mannose 6-phosphate. D-Mannose 6-phosphate <=> D-Fructose 6-phosphate (R00772, EC 5.3.1.8). Catalysed by mannose-6-phosphate isomerase: Mpi (122098443).
D-Fructose => D-Fructose 6-phosphate. ATP + D-Fructose <=> ADP + D-Fructose 6-phosphate (R00760, EC 2.7.1.1). Catalysed by hexokinase: Hk3, 122098737, Hk1, Hkdc1, Hk2.
D-Fructose 6-phosphate => D-Fructose 1,6-bisphosphate. ATP + D-Fructose 6-phosphate <=> ADP + D-Fructose 1,6-bisphosphate (R00756, EC 2.7.1.11). Catalysed by 6-phosphofructokinase 1: Pfkl (122101296), Pfkm (122106161), Pfkp (122113003).
D-Fructose 1,6-bisphosphate => D-Fructose 6-phosphate. D-Fructose 1,6-bisphosphate + H2O <=> D-Fructose 6-phosphate + Orthophosphate (R00762, EC 3.1.3.11). Catalysed by fructose-1,6-bisphosphatase I: Fbp2 (122113547), Fbp1 (122113549).
D-Fructose 1,6-bisphosphate <=> D-Glyceraldehyde 3-phosphate. D-Fructose 1,6-bisphosphate <=> Glycerone phosphate + D-Glyceraldehyde 3-phosphate (R01068, EC 4.1.2.13). Catalysed by fructose-bisphosphate aldolase, class I: Aldoa (122096214), Aldoc (122118816), Aldob (122122142).
D-Glyceraldehyde 3-phosphate <=> Glycerone phosphate (R01015, EC 5.3.1.1). Catalysed by triosephosphate isomerase (TIM): Tpi1 (122101956).
beta-D-Fructose 2,6-bisphosphate => D-Fructose 6-phosphate. beta-D-Fructose 2,6-bisphosphate + H2O <=> D-Fructose 6-phosphate + Orthophosphate (R00763, EC 3.1.3.46). Catalysed by 6-phosphofructo-2-kinase / fructose-2,6-biphosphatase 3: Pfkfb3 (122113116); fructose-2,6-bisphosphatase: Tigar (122102808); 6-phosphofructo-2-kinase / fructose-2,6-biphosphatase 1: Pfkfb1 (122112016); 6-phosphofructo-2-kinase / fructose-2,6-biphosphatase 2: Pfkfb2 (122109200); 6-phosphofructo-2-kinase / fructose-2,6-biphosphatase 4: Pfkfb4 (122095728).
D-Fructose => D-Fructose 1-phosphate. ATP + D-Fructose <=> ADP + D-Fructose 1-phosphate (R00866, EC 2.7.1.3). Catalysed by ketohexokinase: Khk (122122441).
D-Fructose 1-phosphate <=> Glycerone phosphate + D-Glyceraldehyde (R02568, EC 4.1.2.13). Catalysed by fructose-bisphosphate aldolase, class I: Aldoa, Aldoc, Aldob.
D-Glyceraldehyde => D-Glyceraldehyde 3-phosphate. ATP + D-Glyceraldehyde <=> ADP + D-Glyceraldehyde 3-phosphate (R01059, EC 2.7.1.28). Catalysed by triose/dihydroxyacetone kinase / FAD-AMP lyase (cyclizing): Tkfc (122104884).
beta-D-Fructose 2,6-bisphosphate => beta-D-Fructose 6-phosphate. beta-D-Fructose 2,6-bisphosphate + H2O <=> beta-D-Fructose 6-phosphate + Orthophosphate (R02731, EC 3.1.3.46). Catalysed by 6-phosphofructo-2-kinase / fructose-2,6-biphosphatase 3: Pfkfb3; fructose-2,6-bisphosphatase: Tigar.
D-Sorbitol <=> D-Fructose. D-Sorbitol + NAD+ <=> D-Fructose + NADH + H+ (R00875, EC 1.1.1.14). Catalysed by L-iditol 2-dehydrogenase: Sord (122114539).
D-Sorbitol <=> alpha-D-Glucose. D-Sorbitol + NADP+ <=> alpha-D-Glucose + NADPH + H+ (R01787, EC 1.1.1.21). Catalysed by aldehyde reductase: 122099550, 122099554, 122099557.
L-Fucose => L-Fucose 1-phosphate. ATP + L-Fucose <=> ADP + L-Fucose 1-phosphate (R03161, EC 2.7.1.52). Catalysed by fucokinase: Fcsk (122126111).
L-Fucose 1-phosphate <=> GDP-L-fucose. GTP + L-Fucose 1-phosphate <=> Diphosphate + GDP-L-fucose (R01951, EC 2.7.7.30). Catalysed by fucose-1-phosphate guanylyltransferase: Fpgt (122109225).
L-Fucose => L-Fucono-1,5-lactone. L-Fucose + NAD+ <=> L-Fucono-1,5-lactone + NADH + H+ (R08926, EC 1.1.1.122). Catalysed by D-threo-aldose 1-dehydrogenase: Hsd17b14 (122125796).
L-Fuconate => 2-Dehydro-3-deoxy-L-fuconate. L-Fuconate <=> 2-Dehydro-3-deoxy-L-fuconate + H2O (R03688, EC 4.2.1.68). Catalysed by L-fuconate dehydratase: Enosf1 (122104387).
alpha-L-Fucopyranose <=> beta-L-Fucopyranose (R10764, EC 5.1.3.29). Catalysed by L-fucose mutarotase: Fuom (122127832).

Modules complete in this genome
GDP-L-Fuc biosynthesis, GDP-Man => GDP-L-Fuc (M01016)
GDP-Man biosynthesis, Man => GDP-Man (M01015)
GDP-Man biosynthesis, Fru-6P => GDP-Man (M01000)
